Transferases: transferring aldehyde or ketonic groups (EC 2.2) in the metabolic network maranas_iVS941_2 of Methanosarcina acetivorans (strain ATCC 35395 / DSM 2834 / JCM 12185 / C2A)

- 2-aceto-2-hydroxybutanoate synthase (ACHBS): 2-oxobutanoate + H(+) + pyruvate => CO2 + (S)-2-ethyl-2-hydroxy-3-oxobutanoate [cytoplasm]. EC 2.2.1.6
- Transaldolase (TALA): beta-D-fructose 6-phosphate + 2 H(+) + D-erythrose 4-phosphate <=> glyceraldehyde 3-phosphate + D-sedoheptulose 7-phosphate [cytoplasm]. EC 2.2.1.2
